# Valine, leucine and isoleucine degradation - Lichenostomus cassidix (helmeted honeyeater)
KEGG pathway lcai00280
Organism: Lichenostomus cassidix (helmeted honeyeater)
The steps and any description are KEGG's general ones. This genome's genes are matched to them by orthology.
Only part of this genome's gene assignments is listed here.
Class: Metabolism > Amino acid metabolism

Reactions:
- 4-Methyl-2-oxopentanoate + Thiamin diphosphate => 3-Methyl-1-hydroxybutyl-ThPP. 4-Methyl-2-oxopentanoate + Thiamin diphosphate <=> 3-Methyl-1-hydroxybutyl-ThPP + CO2 (R07601, EC 1.2.4.4). Catalysed by 2-oxoisovalerate dehydrogenase E1 component subunit alpha: BCKDHA (146424053).
- 3-Methyl-1-hydroxybutyl-ThPP + Enzyme N6-(lipoyl)lysine <=> [Dihydrolipoyllysine-residue (2-methylpropanoyl)transferase] S-(3-methylbutanoyl)dihydrolipoyllysine + Thiamin diphosphate (R07602, EC 1.2.4.4). Catalysed by 2-oxoisovalerate dehydrogenase E1 component subunit alpha: BCKDHA.
- Enzyme N6-(dihydrolipoyl)lysine => Enzyme N6-(lipoyl)lysine. Enzyme N6-(dihydrolipoyl)lysine + NAD+ <=> Enzyme N6-(lipoyl)lysine + NADH + H+ (R07618, EC 1.8.1.4). Catalysed by dihydrolipoyl dehydrogenase: DLD (146443207).
- 3-Methylglutaconyl-CoA <=> (S)-3-Hydroxy-3-methylglutaryl-CoA. (S)-3-Hydroxy-3-methylglutaryl-CoA <=> 3-Methylglutaconyl-CoA + H2O (R02085, EC 4.2.1.18). Catalysed by methylglutaconyl-CoA hydratase: AUH (146424673).
- Propanoyl-CoA => (S)-Methylmalonyl-CoA. ATP + Propanoyl-CoA + HCO3- <=> ADP + Orthophosphate + (S)-Methylmalonyl-CoA (R01859, EC 6.4.1.3). Catalysed by propionyl-CoA carboxylase beta subunit: PCCB (146433543).
- (R)-Methylmalonyl-CoA <=> Succinyl-CoA (R00833, EC 5.4.99.2). Catalysed by methylmalonyl-CoA mutase: MMUT (146440410).
- 3-Methyl-2-oxobutanoic acid + Thiamin diphosphate => 2-Methyl-1-hydroxypropyl-ThPP. 3-Methyl-2-oxobutanoic acid + Thiamin diphosphate <=> 2-Methyl-1-hydroxypropyl-ThPP + CO2 (R07599, EC 1.2.4.4). Catalysed by 2-oxoisovalerate dehydrogenase E1 component subunit alpha: BCKDHA.
- 2-Methyl-1-hydroxypropyl-ThPP + Enzyme N6-(lipoyl)lysine <=> [Dihydrolipoyllysine-residue (2-methylpropanoyl)transferase] S-(2-methylpropanoyl)dihydrolipoyllysine + Thiamin diphosphate (R07600, EC 1.2.4.4). Catalysed by 2-oxoisovalerate dehydrogenase E1 component subunit alpha: BCKDHA.
- (S)-3-Methyl-2-oxopentanoic acid + Thiamin diphosphate => 2-Methyl-1-hydroxybutyl-ThPP. (S)-3-Methyl-2-oxopentanoic acid + Thiamin diphosphate <=> 2-Methyl-1-hydroxybutyl-ThPP + CO2 (R07603, EC 1.2.4.4). Catalysed by 2-oxoisovalerate dehydrogenase E1 component subunit alpha: BCKDHA.
- Enzyme N6-(lipoyl)lysine + 2-Methyl-1-hydroxybutyl-ThPP => [Dihydrolipoyllysine-residue (2-methylpropanoyl)transferase] S-(2-methylbutanoyl)dihydrolipoyllysine + Thiamin diphosphate. 2-Methyl-1-hydroxybutyl-ThPP + Enzyme N6-(lipoyl)lysine <=> [Dihydrolipoyllysine-residue (2-methylpropanoyl)transferase] S-(2-methylbutanoyl)dihydrolipoyllysine + Thiamin diphosphate (R07604, EC 1.2.4.4). Catalysed by 2-oxoisovalerate dehydrogenase E1 component subunit alpha: BCKDHA.
- 2-Methylbut-2-enoyl-CoA => (2S,3S)-3-Hydroxy-2-methylbutanoyl-CoA. (2S,3S)-3-Hydroxy-2-methylbutanoyl-CoA <=> 2-Methylbut-2-enoyl-CoA + H2O (R04204, EC 4.2.1.17). Catalysed by enoyl-CoA hydratase / 3-hydroxyacyl-CoA dehydrogenase / 3,2-trans-enoyl-CoA isomerase: EHHADH (146433534).
- (2S,3S)-3-Hydroxy-2-methylbutanoyl-CoA <=> 2-Methylacetoacetyl-CoA. (2S,3S)-3-Hydroxy-2-methylbutanoyl-CoA + NAD+ <=> 2-Methylacetoacetyl-CoA + NADH + H+ (R04203, EC 1.1.1.35). Catalysed by enoyl-CoA hydratase / 3-hydroxyacyl-CoA dehydrogenase / 3,2-trans-enoyl-CoA isomerase: EHHADH.
- 2-Methylacetoacetyl-CoA => Propanoyl-CoA + Acetyl-CoA. Propanoyl-CoA + Acetyl-CoA <=> CoA + 2-Methylacetoacetyl-CoA (R00927, EC 2.3.1.16). Catalysed by acetyl-CoA acyltransferase 2: ACAA2 (146425234).
- Acetyl-CoA <=> Acetoacetyl-CoA. 2 Acetyl-CoA <=> CoA + Acetoacetyl-CoA (R00238, EC 2.3.1.16). Catalysed by acetyl-CoA acyltransferase 2: ACAA2.
- 2-Methylprop-2-enoyl-CoA => (S)-3-Hydroxyisobutyryl-CoA. 2-Methylprop-2-enoyl-CoA + H2O <=> (S)-3-Hydroxyisobutyryl-CoA (R04224, EC 4.2.1.17). Catalysed by enoyl-CoA hydratase / 3-hydroxyacyl-CoA dehydrogenase / 3,2-trans-enoyl-CoA isomerase: EHHADH.
- (S)-3-Hydroxyisobutyryl-CoA => (S)-3-Hydroxyisobutyrate. (S)-3-Hydroxyisobutyryl-CoA + H2O <=> CoA + (S)-3-Hydroxyisobutyrate (R05064, EC 3.1.2.4). Catalysed by 3-hydroxyisobutyryl-CoA hydrolase: HIBCH (146434463).
- (S)-3-Hydroxyisobutyrate <=> (S)-Methylmalonate semialdehyde. (S)-3-Hydroxyisobutyrate + NAD+ <=> (S)-Methylmalonate semialdehyde + NADH + H+ (R05066, EC 1.1.1.31). Catalysed by 3-hydroxyisobutyrate dehydrogenase: HIBADH (146441119).
- (S)-Methylmalonate semialdehyde => Methylmalonate. (S)-Methylmalonate semialdehyde + NAD+ + H2O <=> Methylmalonate + NADH + H+ (R03869, EC 1.2.1.3). Catalysed by aldehyde dehydrogenase family 9 member A1: ALDH9A1 (146434141).
- (S)-Methylmalonate semialdehyde => Methylmalonate. Methylmalonate + Hydrogen peroxide <=> (S)-Methylmalonate semialdehyde + Oxygen + H2O (R03871, EC 1.2.3.1). Catalysed by aldehyde oxidase: AOX1 (146434515).
- 3-Methylcrotonyl-CoA <=> 3-Hydroxyisovaleryl-CoA. 3-Hydroxyisovaleryl-CoA <=> 3-Methylcrotonyl-CoA + H2O (R04137, EC 4.2.1.17). Catalysed by enoyl-CoA hydratase / 3-hydroxyacyl-CoA dehydrogenase / 3,2-trans-enoyl-CoA isomerase: EHHADH.
- Acetoacetate <=> Acetoacetyl-CoA. Succinyl-CoA + Acetoacetate <=> Succinate + Acetoacetyl-CoA (R00410, EC 2.8.3.5). Catalysed by 3-oxoacid CoA-transferase: OXCT1 (146425041).
